Crybb2
Organism: Mus musculus (translated from human by orthology)
Evidence: text mining, prediction, high-throughput screens or automatic expansion of pathway diagrams; not curated as such by hand
Identifier: P62696
Protein name: Beta-crystallin B2

Text-mined or predicted regulation:
1. Prkca acts on Crybb2 [NetworKIN; PMID 17570479]
2. Maf (Transcription factor Maf) induces transcription of Crybb2 [ExTRI; PMID 11747370]
3. Transcription factors without a cited paper, each regulates transcription of Crybb2: Cebpa, Ctcf, Egr1, Fos [PAZAR, DoRothEA confidence D]